Oxidative phosphorylation - Citrus sinensis (Valencia orange)
KEGG pathway cit00190
Organism: Citrus sinensis (Valencia orange) (Eukaryotes > Plants > Eudicots > Rue family)
Genes are placed on KEGG's reference pathway by orthology. The organism may not use every step.
Class: Metabolism > Energy metabolism

## Reactions
Succinate + Quinone => Fumarate + Hydroquinone. Quinone + Succinate <=> Hydroquinone + Fumarate (R02164, EC 1.3.5.1). Catalysed by succinate dehydrogenase (ubiquinone) flavoprotein subunit: 102623970; succinate dehydrogenase (ubiquinone) iron-sulfur subunit: 102624270, 102626819; succinate dehydrogenase (ubiquinone) subunit 4: sdh4 (36487033).
Ubiquinone + NADH + H+ => Ubiquinol + NAD+. Ubiquinone + NADH + H+ + 4 H+ <=> Ubiquinol + NAD+ + 4 H+ (R11945, EC 7.1.1.2). Catalysed by NADH-ubiquinone oxidoreductase chain 1: nad1 (36487065); NADH-ubiquinone oxidoreductase chain 2: nad2 (36487064); NADH-ubiquinone oxidoreductase chain 3: nad3 (36487058); NADH-ubiquinone oxidoreductase chain 4: nad4 (36487008); NADH-ubiquinone oxidoreductase chain 4L: nad4L (36486997); NADH-ubiquinone oxidoreductase chain 5: nad5 (36487067); NADH-ubiquinone oxidoreductase chain 6: nad6 (36487013); NADH dehydrogenase (ubiquinone) Fe-S protein 1: 102610171; NADH dehydrogenase (ubiquinone) Fe-S protein 2: nad7 (36487045); NADH dehydrogenase (ubiquinone) Fe-S protein 3: nad9 (36487056); NADH dehydrogenase (ubiquinone) Fe-S protein 7: 102609101, 102618563; NADH dehydrogenase (ubiquinone) Fe-S protein 8: 102630279; NADH dehydrogenase (ubiquinone) flavoprotein 1: 102623084; NADH dehydrogenase (ubiquinone) flavoprotein 2: 102608138; NAD(P)H-quinone oxidoreductase subunit 1: ndhA (4271144); NAD(P)H-quinone oxidoreductase subunit 2: ndhB (4271162), ndhB (4271170); NAD(P)H-quinone oxidoreductase subunit 3: ndhC (4271207); NAD(P)H-quinone oxidoreductase subunit 4: ndhD (4271114); NAD(P)H-quinone oxidoreductase subunit 4L: ndhE (4271141); NAD(P)H-quinone oxidoreductase subunit 5: ndhF (4271110); NAD(P)H-quinone oxidoreductase subunit 6: ndhG (4271142); NAD(P)H-quinone oxidoreductase subunit H: ndhH (4271145); NAD(P)H-quinone oxidoreductase subunit I: ndhI (4271143); NAD(P)H-quinone oxidoreductase subunit J: ndhJ (4271139); NAD(P)H-quinone oxidoreductase subunit K: ndhK (4271140).
Ubiquinone + Succinate <=> Ubiquinol + Fumarate (R13223, EC 1.3.5.1). Catalysed by succinate dehydrogenase (ubiquinone) flavoprotein subunit: 102623970; succinate dehydrogenase (ubiquinone) iron-sulfur subunit: 102624270, 102626819.

## Other genes on the map
102612555: NADH dehydrogenase [ubiquinone] iron-sulfur protein 4, mitochondrial-like isoform X2 [K03937]
102625768: NADH dehydrogenase [ubiquinone] iron-sulfur protein 4, mitochondrial isoform X2 [K03937]
102609506: NADH dehydrogenase [ubiquinone] iron-sulfur protein 5-B [K03938]
102614839: NADH dehydrogenase [ubiquinone] iron-sulfur protein 6, mitochondrial [K03939]
102617780: NADH dehydrogenase [ubiquinone] 1 alpha subcomplex subunit 1 [K03945]
102623097: NADH dehydrogenase [ubiquinone] 1 alpha subcomplex subunit 2 [K03946]
102623795: probable NADH dehydrogenase [ubiquinone] 1 alpha subcomplex subunit 5, mitochondrial [K03949]
102608946: NADH dehydrogenase [ubiquinone] 1 alpha subcomplex subunit 6 [K03950]
102621912: NADH dehydrogenase [ubiquinone] 1 alpha subcomplex subunit 8-B [K03952]
102610078: NADH dehydrogenase [ubiquinone] 1 alpha subcomplex subunit 9, mitochondrial [K03953]
102611818: acyl carrier protein 3, mitochondrial isoform X1 [K03955]
102611885: acyl carrier protein 2, mitochondrial [K03955]
102615166: acyl carrier protein 1, mitochondrial [K03955]
102610487: probable NADH dehydrogenase [ubiquinone] 1 alpha subcomplex subunit 12 [K11352]
102620978: NADH dehydrogenase [ubiquinone] 1 alpha subcomplex subunit 13-B [K11353]
102610853: NADH dehydrogenase [ubiquinone] 1 beta subcomplex subunit 7 [K03963]
102609688: NADH dehydrogenase [ubiquinone] 1 beta subcomplex subunit 9 [K03965]
102625938: NADH dehydrogenase [ubiquinone] 1 beta subcomplex subunit 10-B [K03966]
102613710: external alternative NAD(P)H-ubiquinone oxidoreductase B4, mitochondrial-like [K03885; EC 1.6.5.9]
102614501: external alternative NAD(P)H-ubiquinone oxidoreductase B1, mitochondrial [K03885; EC 1.6.5.9]
102622203: internal alternative NAD(P)H-ubiquinone oxidoreductase A1, mitochondrial-like [K03885; EC 1.6.5.9]
102627209: internal alternative NAD(P)H-ubiquinone oxidoreductase A2, mitochondrial-like [K03885; EC 1.6.5.9]
102629721: external alternative NAD(P)H-ubiquinone oxidoreductase B2, mitochondrial [K03885; EC 1.6.5.9]
102621317: cytochrome b-c1 complex subunit Rieske-4, mitochondrial-like [K00411; EC 7.1.1.8]
102624833: cytochrome b-c1 complex subunit Rieske-4, mitochondrial-like [K00411; EC 7.1.1.8]
cob (36487061): apocytochrome b [K00412]
102617317: cytochrome c1-2, heme protein, mitochondrial-like [K00413]
102631247: cytochrome c1-2, heme protein, mitochondrial isoform X1 [K00413]
102609840: cytochrome b-c1 complex subunit 6-1, mitochondrial-like isoform X1 [K00416]
102621644: cytochrome b-c1 complex subunit 6-1, mitochondrial [K00416]
102607854: cytochrome b-c1 complex subunit 7-2, mitochondrial [K00417]
102625179: cytochrome b-c1 complex subunit 9, mitochondrial [K00419]
102621507: protoheme IX farnesyltransferase, mitochondrial [K02257; EC 2.5.1.141]
127901104: protoheme IX farnesyltransferase, mitochondrial-like [K02257; EC 2.5.1.141]
cox3 (36487034): cytochrome c oxidase subunit 3 [K02262]
cox1 (36487046): cytochrome c oxidase subunit 1 [K02256; EC 7.1.1.9]
cox2 (36487036): cytochrome c oxidase subunit 2 [K02261]
102616523: cytochrome c oxidase subunit 5b-1, mitochondrial isoform X1 [K02265]
102610939: cytochrome c oxidase subunit 6a, mitochondrial [K02266]
102607433: cytochrome c oxidase subunit 6b-2 [K02267]
102620251: cytochrome c oxidase subunit 6b-1 [K02267]
102624570: cytochrome c oxidase assembly protein COX11, mitochondrial [K02258]
102630339: cytochrome c oxidase assembly protein COX15 [K02259; EC 1.17.99.9]
102625376: cytochrome c oxidase copper chaperone 2 [K02260]
102617830: cytochrome c-2-like [K08738]
102618527: cytochrome c [K08738]
atpA (4271228): ATP synthase CF1 alpha subunit [K02111; EC 7.1.2.2, 7.2.2.1]
atpB (4271212): ATP synthase CF1 beta subunit [K02112; EC 7.1.2.2, 7.2.2.1]
102628129: ATP synthase gamma chain 1, chloroplastic [K02115]
102629991: ATP synthase gamma chain, chloroplastic [K02115]
102610762: ATP synthase subunit delta, chloroplastic [K02113]
102611636: ATP synthase delta chain, chloroplastic-like [K02113]
127901335: ATP synthase delta chain, chloroplastic-like [K02113]
atpE (4271211): ATP synthase CF1 epsilon subunit [K02114]
atpI (4271231): ATP synthase CF0 A subunit [K02108]
102626417: ATP synthase subunit b', chloroplastic [K02109]
atpF (4271229): ATP synthase CF0 B subunit [K02109]
atpH (4271230): ATP synthase CF0 C subunit [K02110]
atp1 (36487016): ATP synthase subunit 1 [K02132]
102622423: ATP synthase subunit beta, mitochondrial [K02133; EC 7.1.2.2]
102624605: ATP synthase subunit gamma, mitochondrial [K02136]
102614928: ATP synthase subunit delta', mitochondrial [K02134]
102627332: ATP synthase subunit epsilon, mitochondrial [K02135]
102619525: ATP synthase subunit O, mitochondrial [K02137]
atp6 (36487038): ATPase subunit 6 [K02126]
127899874: ATP synthase subunit 9, mitochondrial [K02128]
atp9 (36487057): ATP synthase subunit 9 [K02128]
102621805: ATP synthase subunit d, mitochondrial [K02138]
102609858: uncharacterized protein LOC102609858 [K02140]
102618516: uncharacterized protein LOC102618516 [K02140]
102618851: uncharacterized protein LOC102618851 isoform X2 [K02140]
102578066: V-type proton ATPase catalytic subunit A [K02145; EC 7.1.2.2]
102617516: V-type proton ATPase subunit B 2 [K02147]
102618193: V-type proton ATPase subunit C [K02148]
102620711: V-type proton ATPase subunit D [K02149]
102623652: V-type proton ATPase subunit E2 [K02150]
102625807: V-type proton ATPase subunit E [K02150]
102609010: V-type proton ATPase subunit F isoform X2 [K02151]
102614701: V-type proton ATPase subunit F [K02151]
102607458: V-type proton ATPase subunit G [K02152]
102612747: V-type proton ATPase subunit G1 [K02152]
102631270: V-type proton ATPase subunit H [K02144]
102620201: V-type proton ATPase subunit A3 [K02154]
102628578: V-type proton ATPase subunit A1 [K02154]
102607521: V-type proton ATPase 16 kDa proteolipid subunit [K02155]
102610329: V-type proton ATPase 16 kDa proteolipid subunit [K02155]
102613840: V-type proton ATPase 16 kDa proteolipid subunit [K02155]
102619336: V-type proton ATPase 16 kDa proteolipid subunit [K02155]
102611677: V-type proton ATPase subunit c''1 [K03661]
102623564: V-type proton ATPase subunit D2 [K02146]
102606946: V-type proton ATPase subunit E1 [K02153]
102606981: ATPase 9, plasma membrane-type [K01535; EC 7.1.2.1]
102610387: ATPase 11, plasma membrane-type [K01535; EC 7.1.2.1]
102614727: ATPase 11, plasma membrane-type-like [K01535; EC 7.1.2.1]
102616096: plasma membrane ATPase 4 [K01535; EC 7.1.2.1]
102616593: ATPase 4, plasma membrane-type-like isoform X3 [K01535; EC 7.1.2.1]
102617102: plasma membrane ATPase 1-like [K01535; EC 7.1.2.1]
102619542: ATPase 10, plasma membrane-type-like isoform X1 [K01535; EC 7.1.2.1]
102623144: ATPase 8, plasma membrane-type [K01535; EC 7.1.2.1]
102624115: ATPase 4, plasma membrane-type-like isoform X1 [K01535; EC 7.1.2.1]
102627775: LOW QUALITY PROTEIN: ATPase 11, plasma membrane-type [K01535; EC 7.1.2.1]
102629401: plasma membrane ATPase [K01535; EC 7.1.2.1]
102610517: soluble inorganic pyrophosphatase isoform X1 [K01507; EC 3.6.1.1]
102610591: soluble inorganic pyrophosphatase 1-like [K01507; EC 3.6.1.1]
102620749: soluble inorganic pyrophosphatase 6, chloroplastic [K01507; EC 3.6.1.1]
102622763: soluble inorganic pyrophosphatase 4 [K01507; EC 3.6.1.1]
102628694: soluble inorganic pyrophosphatase 1 [K01507; EC 3.6.1.1]
102629144: soluble inorganic pyrophosphatase 1-like [K01507; EC 3.6.1.1]

## Modules complete in this genome
NADH:ubiquinone oxidoreductase, mitochondria (M00142)
NADH dehydrogenase (ubiquinone) Fe-S protein/flavoprotein complex, mitochondria (M00143)
NAD(P)H:quinone oxidoreductase, chloroplasts and cyanobacteria (M00145)
Cytochrome bc1 complex respiratory unit (M00151)
F-type ATPase, prokaryotes and chloroplasts (M00157)
